4-amino-4-deoxy-alpha-L-arabinose undecaprenyl phosphate biosynthesis in Serratia symbiotica str. Tucson

Class: Glycolipid biosynthesis. Proteins placed by automatic annotation (unreviewed entries).

Sub-pathway: 4-amino-4-deoxy-alpha-L-arabinose undecaprenyl phosphate from UDP-4-deoxy-4-formamido-beta-L-arabinose and undecaprenyl phosphate
Step 1 of 2: undecaprenyl-phosphate 4-deoxy-4-formamido-L-arabinose transferase (EC 2.4.2.53). Genes: arnC (SSYM_0687, E9CKL1)
  UDP-4-deoxy-4-formamido-beta-L-arabinose + di-trans,octa-cis-undecaprenyl phosphate = 4-deoxy-4-formamido-alpha-L-arabinopyranosyl di-trans,octa-cis-undecaprenyl phosphate + UDP [RHEA:27722]
